L-threonine biosynthesis in Candida maltosa Xu316

Class: Amino-acid biosynthesis. Proteins placed by automatic annotation (unreviewed entries).

Sub-pathway: L-threonine from L-aspartate
Step 2 of 5: aspartate-semialdehyde dehydrogenase (EC 1.2.1.11). Genes: G210_3846 (M3JFM9)
  L-aspartate 4-semialdehyde + phosphate + NADP(+) = 4-phospho-L-aspartate + NADPH + H(+) [RHEA:24284]
Step 3 of 5: homoserine dehydrogenase (EC 1.1.1.3). Genes: G210_3064 (M3JW95)
  L-homoserine + NADP(+) = L-aspartate 4-semialdehyde + NADPH + H(+) [RHEA:15761]
Step 4 of 5: homoserine kinase (EC 2.7.1.39). Genes: G210_3435 (M3IIW6)
  L-homoserine + ATP = O-phospho-L-homoserine + ADP + H(+) [RHEA:13985]
Step 5 of 5: threonine synthase (EC 4.2.3.1). Genes: G210_3241 (M3IJF7)
  O-phospho-L-homoserine + H2O = L-threonine + phosphate [RHEA:10840]
